Organism: Chitinophaga costaii. Proteins placed by automatic annotation (unreviewed entries).

Sub-pathway: chorismate from D-erythrose 4-phosphate and phosphoenolpyruvate
Step 3 of 7: 3-dehydroquinate dehydratase (EC 4.2.1.10). Genes: aroQ (GA0116948_11736, A0A1C4FUR8)
  3-dehydroquinate = 3-dehydroshikimate + H2O [RHEA:21096]
Step 5 of 7: shikimate kinase (EC 2.7.1.71). Genes: aroK (GA0116948_107153, A0A1C4E7V8)
  shikimate + ATP = 3-phosphoshikimate + ADP + H(+) [RHEA:13121]
Step 6 of 7: 3-phosphoshikimate 1-carboxyvinyltransferase (EC 2.5.1.19). Genes: aroA (GA0116948_101337, A0A1C3ZCV5)
  3-phosphoshikimate + phosphoenolpyruvate = 5-O-(1-carboxyvinyl)-3-phosphoshikimate + phosphate [RHEA:21256]
Step 7 of 7: chorismate synthase (EC 4.2.3.5). Genes: aroC (GA0116948_101336, A0A1C3ZCS5)
  5-O-(1-carboxyvinyl)-3-phosphoshikimate = chorismate + phosphate [RHEA:21020]

Pathway: chorismate biosynthesis (metabolic intermediate biosynthesis) in Chitinophaga costaii.
